Carbohydrates and related molecules in Kordiimonas lacus S3 22
Subsystem of EMBL GEMs Kordiimonas lacus S3 22, a genome-scale metabolic model of Kordiimonas lacus S3 22. It holds 6 reactions and 4 genes.
The model file names no subsystems; reactions are grouped by the subsystem or pathway that their identifiers have in BiGG, VMH, KEGG or MetaCyc, so a group may be only a fragment of its pathway.

1. Aldehyde dehydrogenase  propanal  NAD
   H2O + Nicotinamide adenine dinucleotide + Propanal → 2 H+ + Nicotinamide adenine dinucleotide - reduced + Propionate (n-C3:0)  (cytosol)
   Genes: WP_068307547.1

2. Glyoxalate carboligase, EC 4.1.1.47
   2 Glyoxylate + H+ → CO2 + 2 Hydroxy 3 oxopropanoate  (cytosol)

3. 2 hydroxy 3 oxopropionate reductase  NAD, EC 1.1.1, 1.1.1.60
   (R)-Glycerate + Nicotinamide adenine dinucleotide ⇌ H+ + Nicotinamide adenine dinucleotide - reduced + 2 Hydroxy 3 oxopropanoate  (cytosol)
   Genes: WP_068306954.1

4. Inositol catabolic reactions  lumped
   ATP + 2-Inosose → ADP + Dihydroxyacetone phosphate + 2 H+ + Malonate semialdehyde  (cytosol)

5. Maltodextrin glucosidase  dextrin
   2 H2O + Dextrin → 2 D-Glucose  (cytosol)
   Genes: WP_068304567.1

6. B phosphoglucomutase, EC 5.4.2.6
   Beta D glucose 6 phosphate ⇌ Beta D Glucose 1 phosphate  (cytosol)
   Genes: WP_068308344.1